Carotenoid biosynthesis in Persicobacter sp. JZB09
Subsystem of KBase model GCF_001308105.1, a genome-scale metabolic model of Persicobacter sp. JZB09. It holds 3 reactions and 1 gene.
The model file names no subsystems; reactions are grouped by the subsystem or pathway that their identifiers have in BiGG, VMH, KEGG or MetaCyc, so a group may be only a fragment of its pathway.

1. Geranylgeranyl-diphosphate:geranylgeranyl-diphosphate geranylgeranyltransferase (rxn01489_c0), EC 2.5.1.32, 2.5.1.99
   2 Geranylgeranyl diphosphate → PPi + H+ + Prephytoene diphosphate  (cytosol)
   Genes: AO081_RS01175
   KEGG R02065

2. prephytoene diphosphate:geranylgeranyl-diphosphate geranylgeranyltransferase (rxn02945_c0), EC 2.5.1.32
   Prephytoene diphosphate → PPi + H+ + 15-cis-Phytoene  (cytosol)
   Genes: AO081_RS01175
   KEGG R04218

3. prephytoene diphosphate:geranylgeranyl-diphosphate geranylgeranyltransferase (rxn05031_c0), EC 2.5.1.32
   Prephytoene diphosphate → PPi + H+ + Phytoene  (cytosol)
   Genes: AO081_RS01175
   KEGG R07270